Organism: Aliidiomarina sanyensis. Proteins placed by automatic annotation (unreviewed entries).

Sub-pathway: L-glutamate 5-semialdehyde from L-glutamate
Step 1 of 2: glutamate 5-kinase (EC 2.7.2.11). Genes: proB (CWE11_10030, A0A432WBP9)
  L-glutamate + ATP = L-glutamyl 5-phosphate + ADP [RHEA:14877]
Step 2 of 2: glutamate-5-semialdehyde dehydrogenase (EC 1.2.1.41). Genes: proA (CWE11_10035, A0A432WBM6)
  L-glutamate 5-semialdehyde + phosphate + NADP(+) = L-glutamyl 5-phosphate + NADPH + H(+) [RHEA:19541]

Sub-pathway: L-proline from L-glutamate 5-semialdehyde
Step 1 of 1: pyrroline-5-carboxylate reductase (EC 1.5.1.2). Genes: proC (CWE11_09985, A0A432WBL6)
  L-proline + NADP(+) = (S)-1-pyrroline-5-carboxylate + NADPH + 2 H(+) [RHEA:14109]
  L-proline + NAD(+) = (S)-1-pyrroline-5-carboxylate + NADH + 2 H(+) [RHEA:14105]

Pathway: L-proline biosynthesis (amino-acid biosynthesis) in Aliidiomarina sanyensis.
